Rap guanine nucleotide exchange factor 2 with cAMP (Rap guanine nucleotide exchange factor 2, Rapgef2, UniProt D3ZD17)

Organism: Rattus norvegicus
Cofactors: cAMP

Function
Functions as a guanine nucleotide exchange factor (GEF), which activates Rap and Ras family of small GTPases by exchanging bound GDP for free GTP in a cAMP-dependent manner. Serves as a link between cell surface receptors and Rap/Ras GTPases in intracellular signaling cascades. Acts also as an effector for Rap1 by direct association with Rap1-GTP thereby leading to the amplification of Rap1-mediated signaling. Shows weak activity on HRAS. It is controversial whether RAPGEF2 binds cAMP and cGMP or not. Its binding to ligand-activated beta-1 adrenergic receptor ADRB1 leads to the Ras activation through the G(s)-alpha signaling pathway. Involved in the cAMP-induced Ras and Erk1/2 signaling pathway that leads to sustained inhibition of long term melanogenesis by reducing dendrite extension and melanin synthesis. Provides also inhibitory signals for cell proliferation of melanoma cells and promotes their apoptosis in a cAMP-independent nanner. Regulates cAMP-induced neuritogenesis by mediating the Rap1/B-Raf/ERK signaling through a pathway that is independent on both PKA and RAPGEF3/RAPGEF4. Involved in neuron migration and in the formation of the major forebrain fiber connections forming the corpus callosum, the anterior commissure and the hippocampal commissure during brain development. Involved in neuronal growth factor (NGF)-induced sustained activation of Rap1 at late endosomes and in brain-derived neurotrophic factor (BDNF)-induced axon outgrowth of hippocampal neurons. Plays a role in the regulation of embryonic blood vessel formation and in the establishment of basal junction integrity and endothelial barrier function. May be involved in the regulation of the vascular endothelial growth factor receptor KDR and cadherin CDH5 expression at allantois endothelial cell-cell junctions.

Reactions catalysed
GTPase HRas with GDP + Guanosine triphosphate => GTPase HRas with GTP + Guanosine diphosphate

Reactions it takes part in
cAMP + Rap guanine nucleotide exchange factor 2 => Rap guanine nucleotide exchange factor 2 with cAMP